Organism: Eucalyptus grandis
Source: MapMan bin assignment (PLAZA 5.0)

Genes assigned to this bin (1):
- LOC104440812 (probable starch synthase 4, chloroplastic/amyloplastic)

MapMan bin: Carbohydrate metabolism > starch metabolism > biosynthesis > starch synthase activities > starch synthase (SSIV)
Identifier: 3.2.2.4.4
Parent bin: Carbohydrate metabolism > starch metabolism > biosynthesis > starch synthase activities
